Thiamine diphosphate biosynthesis in Metapseudomonas lalkuanensis

Class: Cofactor biosynthesis. Proteins placed by automatic annotation (unreviewed entries).

Sub-pathway: thiamine phosphate from 4-amino-2-methyl-5-diphosphomethylpyrimidine and 4-methyl-5-(2-phosphoethyl)-thiazole
Step 1 of 1: thiamine phosphate synthase (EC 2.5.1.3). Genes: thiE (FXN65_03745, A0A5J6QFT2)
  4-methyl-5-(2-phosphooxyethyl)-thiazole + 4-amino-2-methyl-5-(diphosphooxymethyl)pyrimidine + H(+) = thiamine phosphate + diphosphate [RHEA:22328]
  2-[(2R,5Z)-2-carboxy-4-methylthiazol-5(2H)-ylidene]ethyl phosphate + 4-amino-2-methyl-5-(diphosphooxymethyl)pyrimidine + 2 H(+) = thiamine phosphate + CO2 + diphosphate [RHEA:47844]
  2-(2-carboxy-4-methylthiazol-5-yl)ethyl phosphate + 4-amino-2-methyl-5-(diphosphooxymethyl)pyrimidine + 2 H(+) = thiamine phosphate + CO2 + diphosphate [RHEA:47848]

Sub-pathway: thiamine diphosphate from thiamine phosphate
Step 1 of 1: thiamine-phosphate kinase (EC 2.7.4.16). Genes: thiL (FXN65_03270, A0A5J6QKN8)
  thiamine phosphate + ATP = thiamine diphosphate + ADP [RHEA:15913]

Not placed at a step:
Member: tRNA uracil 4-sulfurtransferase (EC 2.8.1.4). Genes: thiI (FXN65_26185, A0A5J6QUM6)
  [ThiI sulfur-carrier protein]-S-sulfanyl-L-cysteine + a uridine in tRNA + 2 reduced [2Fe-2S]-[ferredoxin] + ATP + H(+) = [ThiI sulfur-carrier protein]-L-cysteine + a 4-thiouridine in tRNA + 2 oxidized [2Fe-2S]-[ferredoxin] + AMP + diphosphate [RHEA:24176]
  [ThiS sulfur-carrier protein]-C-terminal Gly-Gly-AMP + S-sulfanyl-L-cysteinyl-[cysteine desulfurase] + AH2 = [ThiS sulfur-carrier protein]-C-terminal-Gly-aminoethanethioate + L-cysteinyl-[cysteine desulfurase] + A + AMP + 2 H(+) [RHEA:43340]
Member: phosphomethylpyrimidine synthase (EC 4.1.99.17). Genes: thiC (FXN65_25525, A0A5J6QV90)
  5-amino-1-(5-phospho-beta-D-ribosyl)imidazole + S-adenosyl-L-methionine = 4-amino-2-methyl-5-(phosphooxymethyl)pyrimidine + CO + 5'-deoxyadenosine + formate + L-methionine + 3 H(+) [RHEA:24840]
Member: thiazole synthase (EC 2.8.1.10). Genes: thiG (FXN65_01345, A0A5J6QHT9)
  [ThiS sulfur-carrier protein]-C-terminal-Gly-aminoethanethioate + 2-iminoacetate + 1-deoxy-D-xylulose 5-phosphate = [ThiS sulfur-carrier protein]-C-terminal Gly-Gly + 2-[(2R,5Z)-2-carboxy-4-methylthiazol-5(2H)-ylidene]ethyl phosphate + 2 H2O + H(+) [RHEA:26297]
Other members. Genes: FXN65_03750 (A0A5J6QF44), thiO (FXN65_04320, A0A5J6QG40)
